Peptidoglycan recycling in Kangiella spongicola

Class: Cell wall biogenesis. Proteins placed by automatic annotation (unreviewed entries).

Member: anhydro-N-acetylmuramic acid kinase (EC 2.7.1.170). Genes: anmK (DL796_05610, A0A318D5P8)
  1,6-anhydro-N-acetyl-beta-muramate + ATP + H2O = N-acetyl-D-muramate 6-phosphate + ADP + H(+) [RHEA:24952]
Member: UDP-N-acetylmuramate L-alanyl-gamma-D-glutamyl-meso-2,6-diaminoheptanedioate ligase (EC 6.3.2.45). Genes: mpl (DL796_08045, A0A318D670)
  UDP-N-acetyl-alpha-D-muramate + L-alanyl-gamma-D-glutamyl-meso-2,6-diaminopimelate + ATP = UDP-N-acetyl-alpha-D-muramoyl-L-alanyl-gamma-D-glutamyl-meso-2,6-diaminopimelate + ADP + phosphate + H(+) [RHEA:29563]
Other members. Genes: nagZ (DL796_10840, A0A318D4M8)
